Organism: Haemophilus haemolyticus M19501
Category: Metabolite Pathway / Metabolic
Propagated by homology from SMP0002118

Description:
L-threonine is degrade into methylglyoxal (pyruvaldehyde) by first reacting with a NDA dependent threonine dehydrogenase resulting in the release of a hydrogen ion, an NADH and a 2-amino-3-oxobutanoate. The latter compound reacts spontaneously with a hydrogen ion resulting in the release of a carbon dioxide and a aminoacetone. The aminoacetone in turn reacts with an oxygen and a water molecule through an aminoacetone oxidase resulting in the release of a hydrogen peroxide, ammonium and a methylglyoxal which can then be incorporated in the methylglyoxal degradation pathways.

Reactions among these elements:
1. L-2-Amino-3-oxobutanoic acid + Hydrogen Ion => Carbon dioxide + Aminoacetone

Proteins:
Aspartate ammonia-lyase; Adenylate cyclase

Genes in the diagram:
aspA, cyaA

Compounds and other labels in the diagram:
Aminoacetone; Ammonium; Carbon dioxide; Copper; Hydrogen Ion; Hydrogen peroxide; L-2-Amino-3-oxobutanoic acid; L-Threonine; NAD; NADH; NAD  H+; Oxygen; Pyruvaldehyde; Topaquinone; Water; Zinc (II) ion

Pathway: L-Threonine Degradation to Methylglyoxal (SMP0646058)